Pyridoxal 5'-phosphate salvage in Cognatishimia maritima

Class: Cofactor metabolism. Proteins placed by automatic annotation (unreviewed entries).

Sub-pathway: pyridoxal 5'-phosphate from pyridoxine 5'-phosphate
Step 1 of 1: pyridoxal 5'-phosphate synthase (EC 1.4.3.5). Genes: pdxH (SAMN04488044_0567, A0A1M5J6N7)
  pyridoxine 5'-phosphate + O2 = pyridoxal 5'-phosphate + H2O2 [RHEA:15149]
  pyridoxamine 5'-phosphate + O2 + H2O = pyridoxal 5'-phosphate + H2O2 + NH4(+) [RHEA:15817]
